Organism: Homo sapiens

Components:
SYT5 (Synaptotagmin-5, UniProt O00445)
TRIM23 (E3 ubiquitin-protein ligase TRIM23, UniProt P36406)
KLF5 (Krueppel-like factor 5, UniProt Q13887)
MYLIP (E3 ubiquitin-protein ligase MYLIP, UniProt Q8WY64)
IVNS1ABP (Influenza virus NS1A-binding protein, UniProt Q9Y6Y0)

hu.MAP: huMAP3_13119.1
Evidence: machine learning method evidence used in automatic assertion (ECO:0008004)

Complex: Predicted complex IVNS1ABP-KLF5-MYLIP-SYT5 and others
Complex Portal accession: CPX-17087